# Protein modification > phosphorylation > TKL protein kinase superfamily > protein kinase (MAP3K-RAF)

Organism: Vaccinium macrocarpon
Source: MapMan bin assignment (PLAZA 5.0)

Genes assigned to this bin (28):
- vmacro16418
- vmacro02744
- vmacro15362
- vmacro02600
- vmacro19374
- vmacro15504
- vmacro06169
- vmacro00713
- vmacro23408
- vmacro08043
- vmacro16606
- vmacro07362
- vmacro05818
- vmacro22760
- vmacro19677
- vmacro05872
- vmacro04644
- vmacro15779
- vmacro01348
- vmacro11779
- vmacro15916
- vmacro22728
- vmacro06106
- vmacro13106
- vmacro22297
- vmacro10932
- vmacro18120
- vmacro12380

Identifier: 18.4.1.30
Parent bin: Protein modification > phosphorylation > TKL protein kinase superfamily
